Riboflavin biosynthesis in Pasteurella felis

Class: Cofactor biosynthesis. Proteins placed by automatic annotation (unreviewed entries).

Sub-pathway: 2-hydroxy-3-oxobutyl phosphate from D-ribulose 5-phosphate
Step 1 of 1: 3,4-dihydroxy-2-butanone-4-phosphate synthase (EC 4.1.99.12). Genes: ribB (B0188_06840, A0A1T0AZ28)
  D-ribulose 5-phosphate = (2S)-2-hydroxy-3-oxobutyl phosphate + formate + H(+) [RHEA:18457]

Sub-pathway: 5-amino-6-(D-ribitylamino)uracil from GTP
Step 1 of 4: GTP cyclohydrolase II (EC 3.5.4.25). Genes: ribA (B0188_10075, A0A1T0AWF8)
  GTP + 4 H2O = 2,5-diamino-6-hydroxy-4-(5-phosphoribosylamino)-pyrimidine + formate + 2 phosphate + 3 H(+) [RHEA:23704]
Step 2 of 4: diaminohydroxyphosphoribosylaminopyrimidine deaminase (EC 3.5.4.26); 5-amino-6-(5-phosphoribosylamino)uracil reductase (EC 1.1.1.193). Genes: B0188_11280 (A0A1T0AQU7)
  2,5-diamino-6-hydroxy-4-(5-phosphoribosylamino)-pyrimidine + H2O + H(+) = 5-amino-6-(5-phospho-D-ribosylamino)uracil + NH4(+) [RHEA:21868]
  5-amino-6-(5-phospho-D-ribitylamino)uracil + NADP(+) = 5-amino-6-(5-phospho-D-ribosylamino)uracil + NADPH + H(+) [RHEA:17845]

Sub-pathway: riboflavin from 2-hydroxy-3-oxobutyl phosphate and 5-amino-6-(D-ribitylamino)uracil
Step 1 of 2: 6,7-dimethyl-8-ribityllumazine synthase (EC 2.5.1.78). Genes: ribH (B0188_07760, A0A1T0AYZ1)
  (2S)-2-hydroxy-3-oxobutyl phosphate + 5-amino-6-(D-ribitylamino)uracil = 6,7-dimethyl-8-(1-D-ribityl)lumazine + phosphate + 2 H2O + H(+) [RHEA:26152]
